Pyruvate metabolism - Marinitoga sp. 1137
KEGG pathway marn00620
Organism: Marinitoga sp. 1137 (Prokaryotes > Bacteria > Thermotogota > Marinitoga)
Projected from a reference pathway through KEGG orthologs, so not all of it need apply to this organism.
Class: Metabolism > Carbohydrate metabolism

Phosphate acetyltransferase-acetate kinase pathway, acetyl-CoA => acetate (module M00579, complete in this genome)
Step 1: Acetyl-CoA <=> Acetyl phosphate. Acetyl-CoA + Orthophosphate <=> CoA + Acetyl phosphate (R00230, EC 2.3.1.8). Catalysed by putative phosphotransacetylase: LN42_02100.
Step 2: Acetyl phosphate <=> Acetate. ATP + Acetate <=> ADP + Acetyl phosphate (R00315, EC 2.7.2.1). Catalysed by acetate kinase: LN42_07215.

Further reactions
* Pyruvate <=> Acetyl-CoA. 2 Reduced ferredoxin + Acetyl-CoA + CO2 + 2 H+ <=> 2 Oxidized ferredoxin + Pyruvate + CoA (R01196, EC 1.2.7.1, 1.2.7.11). Catalysed by pyruvate ferredoxin oxidoreductase alpha subunit: porA (LN42_08340); pyruvate ferredoxin oxidoreductase beta subunit: LN42_08345; pyruvate ferredoxin oxidoreductase delta subunit: LN42_08335; pyruvate ferredoxin oxidoreductase gamma subunit: LN42_08330; 2-oxoglutarate/2-oxoacid ferredoxin oxidoreductase subunit alpha: LN42_09045, LN42_01015; 2-oxoglutarate/2-oxoacid ferredoxin oxidoreductase subunit beta: LN42_08395, LN42_01020.
* Enzyme N6-(dihydrolipoyl)lysine <=> Enzyme N6-(lipoyl)lysine. Enzyme N6-(dihydrolipoyl)lysine + NAD+ <=> Enzyme N6-(lipoyl)lysine + NADH + H+ (R07618, EC 1.8.1.4). Catalysed by dihydrolipoyl dehydrogenase: LN42_00120.
* Pyruvate <=> Phosphoenolpyruvate. ATP + Pyruvate + Orthophosphate <=> AMP + Phosphoenolpyruvate + Diphosphate (R00206, EC 2.7.9.1). Catalysed by pyruvate, orthophosphate dikinase: LN42_04670.
* Phosphoenolpyruvate => Pyruvate. ATP + Pyruvate <=> ADP + Phosphoenolpyruvate (R00200, EC 2.7.1.40). Catalysed by pyruvate kinase: LN42_00965.
* Acetyl phosphate => Acetate. Acetyl phosphate + H2O <=> Acetate + Orthophosphate (R00317, EC 3.6.1.7). Catalysed by acylphosphatase: LN42_03625.
* Acetyl-CoA => Acetoacetyl-CoA. 2 Acetyl-CoA <=> CoA + Acetoacetyl-CoA (R00238, EC 2.3.1.9). Catalysed by acetyl-CoA C-acetyltransferase: LN42_02800.
* Oxaloacetate <=> Phosphoenolpyruvate. ATP + Oxaloacetate <=> ADP + Phosphoenolpyruvate + CO2 (R00341, EC 4.1.1.49). Catalysed by phosphoenolpyruvate carboxykinase (ATP): LN42_07200.
* Phosphoenolpyruvate => Pyruvate. Nucleoside triphosphate + Pyruvate <=> NDP + Phosphoenolpyruvate (R02320, EC 2.7.1.40). Catalysed by pyruvate kinase: LN42_00965.
* Oxaloacetate => Pyruvate. Oxaloacetate + 2 Sodium cation <=> Pyruvate + CO2 + 2 Sodium cation (R12212, EC 7.2.4.2). Catalysed by oxaloacetate decarboxylase (Na+ extruding) subunit alpha: LN42_05285; carboxybiotin decarboxylase: LN42_09035.
* Acetaldehyde <=> Acetyl-CoA. Acetaldehyde + CoA + NAD+ <=> Acetyl-CoA + NADH + H+ (R00228, EC 1.2.1.10). Catalysed by acetaldehyde dehydrogenase / alcohol dehydrogenase: LN42_02700.
* Ethanol <=> Acetaldehyde. Ethanol + NAD+ <=> Acetaldehyde + NADH + H+ (R00754, EC 1.1.1.1). Catalysed by acetaldehyde dehydrogenase / alcohol dehydrogenase: LN42_02700.

Compounds on the reference map, across all species
Pyruvate; Acetyl-CoA; Acetate; Oxaloacetate; Succinate; Formate; Thiamin diphosphate; Phosphoenolpyruvate; Malonyl-CoA; Acetaldehyde; Fumarate; (S)-Malate; (S)-Lactate; Acetyl phosphate; (R)-Lactate; Acetoacetyl-CoA; (S)-Lactaldehyde; Ethanol; Methylglyoxal; (R)-Lactaldehyde; (R)-2-Hydroxybutane-1,2,4-tricarboxylate; (R)-2-Ethylmalate; alpha-Isopropylmalate; Acetylenedicarboxylate; (R)-S-Lactoylglutathione; 2-Hydroxyethylenedicarboxylate; 2-(alpha-Hydroxyethyl)thiamine diphosphate; Acetyl adenylate; 2-Propylmalate; Enzyme N6-(lipoyl)lysine; Enzyme N6-(dihydrolipoyl)lysine; [Dihydrolipoyllysine-residue acetyltransferase] S-acetyldihydrolipoyllysine

Modules complete in this genome
* Phosphate acetyltransferase-acetate kinase pathway, acetyl-CoA => acetate (M00579)
* Pyruvate oxidation, pyruvate => acetyl-CoA (M00307)

Related pathways
* Glycolysis / Gluconeogenesis; Citrate cycle (TCA cycle); Fatty acid biosynthesis; Alanine, aspartate and glutamate metabolism; Glycine, serine and threonine metabolism; Valine, leucine and isoleucine biosynthesis; Lysine biosynthesis; Glyoxylate and dicarboxylate metabolism; Propanoate metabolism; Butanoate metabolism; Nicotinate and nicotinamide metabolism
